EMBL GEMs Corynebacterium lactis RW2 5: Purine and Pyrimidine Biosynthesis
Organism: Corynebacterium lactis RW2 5
21 reactions and 23 genes.
The model file names no subsystems; reactions are grouped by the subsystem or pathway that their identifiers have in BiGG, VMH, KEGG or MetaCyc, so a group may be only a fragment of its pathway.

1. Adenylosuccinate synthase, EC 6.3.4.4
   L-Aspartate + GTP + IMP -> N6-(1,2-Dicarboxyethyl)-AMP + GDP + 2 H+ + Phosphate  (cytosol)
   Genes: WP_053412941.1

2. Adenylsuccinate lyase, EC 4.3.2.2
   N6-(1,2-Dicarboxyethyl)-AMP <-> AMP + Fumarate  (cytosol)
   Genes: WP_053412830.1

3. Adenylosuccinate lyase, EC 4.3.2.2
   (S)-2-[5-Amino-1-(5-phospho-D-ribosyl)imidazole-4-carboxamido]succinate <-> 5-Amino-1-(5-Phospho-D-ribosyl)imidazole-4-carboxamide + Fumarate  (cytosol)
   Genes: WP_053412830.1

4. Phosphoribosylaminoimidazolecarboxamide formyltransferase, EC 2.1.2.3
   10-Formyltetrahydrofolate + 5-Amino-1-(5-Phospho-D-ribosyl)imidazole-4-carboxamide <-> 5-Formamido-1-(5-phospho-D-ribosyl)imidazole-4-carboxamide + 5,6,7,8-Tetrahydrofolate  (cytosol)
   Genes: WP_053411566.1

5. IMP cyclohydrolase, EC 3.5.4.10
   H2O + IMP <-> 5-Formamido-1-(5-phospho-D-ribosyl)imidazole-4-carboxamide  (cytosol)
   Genes: WP_053411566.1

6. Phosphoribosylglycinamide formyltransferase, EC 2.1.2.2
   10-Formyltetrahydrofolate + N1-(5-Phospho-D-ribosyl)glycinamide <-> N2-Formyl-N1-(5-phospho-D-ribosyl)glycinamide + H+ + 5,6,7,8-Tetrahydrofolate  (cytosol)
   Genes: WP_053413216.1

7. Phosphoribosylformylglycinamidine synthase, EC 6.3.5.3
   ATP + N2-Formyl-N1-(5-phospho-D-ribosyl)glycinamide + L-Glutamine + H2O -> ADP + 2-(Formamido)-N1-(5-phospho-D-ribosyl)acetamidine + L-Glutamate + H+ + Phosphate  (cytosol)
   Genes: WP_053412807.1 and WP_053412808.1

8. Phosphoribosylaminoimidazole synthase, EC 6.3.3.1
   ATP + 2-(Formamido)-N1-(5-phospho-D-ribosyl)acetamidine -> ADP + 5-amino-1-(5-phospho-D-ribosyl)imidazole + 2 H+ + Phosphate  (cytosol)
   Genes: WP_053412800.1

9. Aspartate carbamoyltransferase, EC 2.1.3.2
   L-Aspartate + Carbamoyl phosphate -> N-Carbamoyl-L-aspartate + H+ + Phosphate  (cytosol)
   Genes: WP_053412114.1

10. Dihydroorotase, EC 3.5.2.3
   (S)-Dihydroorotate + H2O <-> N-Carbamoyl-L-aspartate + H+  (cytosol)
   Genes: WP_053412115.1

11. CTP synthase (glutamine), EC 6.3.4.2
   ATP + L-Glutamine + H2O + UTP -> ADP + CTP + L-Glutamate + 2 H+ + Phosphate  (cytosol)
   Genes: WP_053412243.1

12. Dihydoorotic acid dehydrogenase (quinone8)
   (S)-Dihydroorotate + Ubiquinone-8 -> Orotate + Ubiquinol-8  (cytosol)
   Genes: WP_053412177.1

13. Orotate phosphoribosyltransferase, EC 2.4.2.10
   Orotidine 5'-phosphate + Diphosphate <-> Orotate + 5-Phospho-alpha-D-ribose 1-diphosphate  (cytosol)
   Genes: WP_053412946.1

14. Glutamine phosphoribosyldiphosphate amidotransferase, EC 2.4.2.14
   L-Glutamine + H2O + 5-Phospho-alpha-D-ribose 1-diphosphate -> L-Glutamate + Diphosphate + 5-Phospho-beta-D-ribosylamine  (cytosol)
   Genes: WP_053413342.1 or WP_082313337.1

15. Phosphoribosylglycinamide synthase, EC 6.3.4.13
   ATP + Glycine + 5-Phospho-beta-D-ribosylamine <-> ADP + N1-(5-Phospho-D-ribosyl)glycinamide + H+ + Phosphate  (cytosol)
   Genes: WP_053412850.1

16. GAR transformylase-T, EC 2.1.2.-
   ATP + Formate + N1-(5-Phospho-D-ribosyl)glycinamide -> ADP + N2-Formyl-N1-(5-phospho-D-ribosyl)glycinamide + H+ + Phosphate  (cytosol)
   Genes: WP_053412938.1

17. Dihydroorotic acid (menaquinone-8)
   (S)-Dihydroorotate + Menaquinone 8 -> Menaquinol 8 + Orotate  (cytosol)
   Genes: WP_053412177.1

18. IMP dehydrogenase, EC 1.1.1.205
   H2O + IMP + NAD+ -> H+ + NADH + Xanthosine 5'-phosphate  (cytosol)
   Genes: WP_082313516.1 or (WP_053411522.1 and WP_053411523.1 and WP_053412547.1)

19. GMP synthase, EC 6.3.5.2
   ATP + L-Glutamine + H2O + Xanthosine 5'-phosphate -> AMP + L-Glutamate + GMP + 2 H+ + Diphosphate  (cytosol)
   Genes: WP_053411525.1

20. Orotidine-5'-phosphate decarboxylase, EC 4.1.1.23
   H+ + Orotidine 5'-phosphate -> CO2 + UMP  (cytosol)
   Genes: WP_082313534.1

21. Phosphoribosylaminoimidazolesuccinocarboxamide synthase, EC 6.3.2.6
   5-amino-1-(5-phospho-D-ribosyl)imidazole-4-carboxylate + L-Aspartate + ATP -> (S)-2-[5-Amino-1-(5-phospho-D-ribosyl)imidazole-4-carboxamido]succinate + ADP + H+ + Phosphate  (cytosol)
   Genes: WP_053412815.1